Organism: Eragrostis curvula
Source: MapMan bin assignment (PLAZA 5.0)

Component INCENP/WYRD (2):
EJB05_43426, EJB05_43430

Component BORR (1):
EJB05_19394

MapMan bin: Cell cycle organisation > mitosis and meiosis > chromosome segregation > centromere assembly and maintenance > chromosome passenger complex (CPC)
Identifier: 13.3.2.2.1
Parent bin: Cell cycle organisation > mitosis and meiosis > chromosome segregation > centromere assembly and maintenance
Child terms with annotated genes: Cell cycle organisation > mitosis and meiosis > chromosome segregation > centromere assembly and maintenance > chromosome passenger complex (CPC) > component INCENP/WYRD (2); Cell cycle organisation > mitosis and meiosis > chromosome segregation > centromere assembly and maintenance > chromosome passenger complex (CPC) > component BORR (1)
